One subsystem of AGORA2 uncultured Clostridium sp ERR1022467, a genome-scale metabolic model of uncultured Clostridium sp ERR1022467, version 2.01: 12 reactions.

- chorismate <=> Isochorismate in the cytosol. isochorismate synthase (EC 5.4.99.6), no gene assigned.
- 2-Oxoglutarate + H+ + Isochorismate <=> 2-Succinyl-6-hydroxy-2,4-cyclohexadiene-1-carboxylate + CO2 + Pyruvate in the cytosol. 2 succinyl 6 hydroxy 2 4 cyclohexadiene 1 carboxylate synthase (EC 4.2.99.20, 2.2.1.9), no gene assigned.
- 2-Succinyl-6-hydroxy-2,4-cyclohexadiene-1-carboxylate => H2O + o-Succinylbenzoate in the cytosol. O-succinylbenzoate-CoA synthase (EC 4.2.1.-), no gene assigned.
- ATP + CoA + o-Succinylbenzoate => AMP + Diphosphate + O-Succinylbenzoyl-CoA in the cytosol. o-succinylbenzoate-CoA ligase (EC 6.2.1.26), no gene assigned.
- O-Succinylbenzoyl-CoA => CoA + 1,4-Dihydroxy-2-naphthoate in the cytosol. naphthoate synthase (EC 4.1.3.36), no gene assigned.
- 1,4-Dihydroxy-2-naphthoate + H+ + all-trans-Octaprenyl diphosphate => 2-Demethylmenaquinol 8 + CO2 + Diphosphate in the cytosol. 1,4-dihydroxy-2-naphthoate octaprenyltransferase (EC 2.5.1.74), no gene assigned.
- 2-Demethylmenaquinol 8 + S-Adenosyl-L-methionine => S-Adenosyl-L-homocysteine + H+ + Menaquinol 8 in the cytosol. S-adenosylmethione:2-demthylmenaquinole methyltransferase (menaquinone 8) (EC 2.1.1.163), no gene assigned.
- 2-Octaprenyl-6-methoxyphenol + 2 ATP + 3 H2O + NAD+ => 2-Octaprenyl-6-methoxy-1,4-benzoquinol + 2 ADP + 3 H+ + NADH + 2 phosphate in the cytosol. 2-octaprenyl-6-methoxyphenol hydroxylase (anaerobic) (EC 1.14.13.-), no gene assigned.
- 2-Octaprenyl-6-methoxy-1,4-benzoquinol + S-Adenosyl-L-methionine => 2-Octaprenyl-3-methyl-6-methoxy- 1,4-benzoquinol + S-Adenosyl-L-homocysteine + H+ in the cytosol. 2-Octaprenyl-6-methoxy-benzoquinol methylase (EC 2.1.1.201), no gene assigned.
- 2-Octaprenyl-3-methyl-6-methoxy- 1,4-benzoquinol + 2 ATP + 3 H2O + NAD+ => 2-Octaprenyl-3-methyl-5-hydroxy-6-methoxy-1,4-benzoquinol + 2 ADP + 3 H+ + NADH + 2 phosphate in the cytosol. 2-Octaprenyl-3-methyl-6-methoxy-1,4-benzoquinol hydroxylase (anaerobic) (EC 1.14.13.-), no gene assigned.
- 2-Octaprenyl-3-methyl-5-hydroxy-6-methoxy-1,4-benzoquinol + S-Adenosyl-L-methionine => S-Adenosyl-L-homocysteine + H+ + Ubiquinol-8 in the cytosol. 3-Dimethylubiquinonol 3-methyltransferase (EC 2.1.1.64), no gene assigned.
- 2-Octaprenylphenol + 2 ATP + 3 H2O + NAD+ => 2-Octaprenyl-6-hydroxyphenol + 2 ADP + 3 H+ + NADH + 2 phosphate in the cytosol. 2-Octaprenylphenol hydroxylase (anaerobic), no gene assigned.

Subsystem: Ubiquinone and other terpenoid-quinone biosynthesis